A KEGG organism pathway
Organism: Hymenobacter aerilatus (Prokaryotes > Bacteria > Bacteroidota > Hymenobacter)
The steps and any description are KEGG's general ones. This genome's genes are matched to them by orthology.

Reaction sequence 1
Step 1: L-Aspartate => 4-Phospho-L-aspartate. ATP + L-Aspartate <=> ADP + 4-Phospho-L-aspartate (R00480, EC 2.7.2.4). Catalysed by aspartate kinase: MUN82_09260, MUN82_01995; bifunctional aspartokinase / homoserine dehydrogenase 1: thrA (MUN82_17415).
Step 2: 4-Phospho-L-aspartate => L-Aspartate 4-semialdehyde. L-Aspartate 4-semialdehyde + Orthophosphate + NADP+ <=> 4-Phospho-L-aspartate + NADPH + H+ (R02291, EC 1.2.1.11). Catalysed by aspartate-semialdehyde dehydrogenase: MUN82_20280.
Step 3: L-Aspartate 4-semialdehyde <=> L-Homoserine. L-Homoserine + NAD+ <=> L-Aspartate 4-semialdehyde + NADH + H+ (R01773, EC 1.1.1.3). Catalysed by homoserine dehydrogenase: MUN82_11065; bifunctional aspartokinase / homoserine dehydrogenase 1: thrA. Alternatively: L-Homoserine + NADP+ <=> L-Aspartate 4-semialdehyde + NADPH + H+ (R01775, EC 1.1.1.3). Catalysed by homoserine dehydrogenase: MUN82_11065; bifunctional aspartokinase / homoserine dehydrogenase 1: thrA.
Step 4: L-Homoserine => O-Phospho-L-homoserine. ATP + L-Homoserine <=> ADP + O-Phospho-L-homoserine (R01771, EC 2.7.1.39). Catalysed by homoserine kinase: MUN82_17410.
Step 5: O-Phospho-L-homoserine => L-Threonine. O-Phospho-L-homoserine + H2O <=> L-Threonine + Orthophosphate (R01466, EC 4.2.3.1). Catalysed by threonine synthase: MUN82_13940, thrC (MUN82_17405).

Reaction sequence 2
Step 1: Glycine + Lipoylprotein <=> [Protein]-S8-aminomethyldihydrolipoyllysine + CO2 (R03425, EC 1.4.4.2). Catalysed by glycine cleavage system P protein (glycine dehydrogenase): gcvP (MUN82_18490).
Step 2: [Protein]-S8-aminomethyldihydrolipoyllysine + Tetrahydrofolate <=> Dihydrolipoylprotein + 5,10-Methylenetetrahydrofolate + Ammonia (R04125, EC 2.1.2.10). Catalysed by glycine cleavage system T protein (aminomethyltransferase): gcvT (MUN82_01040).
Step 3: Dihydrolipoylprotein => Lipoylprotein. Dihydrolipoylprotein + NAD+ <=> Lipoylprotein + NADH + H+ (R03815, EC 1.8.1.4). Catalysed by dihydrolipoyl dehydrogenase: lpdA (MUN82_18295), lpdA (MUN82_02160).
Step 4: From the substrate of step 2: Glycine + Tetrahydrofolate => Ammonia + 5,10-Methylenetetrahydrofolate. Glycine + Tetrahydrofolate + NAD+ <=> 5,10-Methylenetetrahydrofolate + Ammonia + CO2 + NADH + H+ (R01221, EC 1.4.1.27). Catalysed by glycine cleavage system P protein (glycine dehydrogenase): gcvP; dihydrolipoyl dehydrogenase: lpdA; glycine cleavage system T protein (aminomethyltransferase): gcvT; glycine cleavage system H protein: gcvH (MUN82_20075).

Reaction sequence 3 (genes listed for only part of it)
Step 1: 3-Phospho-D-glycerate <=> 3-Phosphonooxypyruvate. 3-Phospho-D-glycerate + NAD+ <=> 3-Phosphonooxypyruvate + NADH + H+ (R01513, EC 1.1.1.95). Catalysed by D-3-phosphoglycerate dehydrogenase / 2-oxoglutarate reductase: MUN82_09575, serA (MUN82_02310).
Step 2: 3-Phosphonooxypyruvate <=> O-Phospho-L-serine. O-Phospho-L-serine + 2-Oxoglutarate <=> 3-Phosphonooxypyruvate + L-Glutamate (R04173, EC 2.6.1.52). Catalysed by phosphoserine aminotransferase: MUN82_09145.
Step 3: O-Phospho-L-serine => L-Serine. Reaction R00582. No gene is listed for this step.

Further reactions
* Glycine <=> L-Serine. 5,10-Methylenetetrahydrofolate + Glycine + H2O <=> Tetrahydrofolate + L-Serine (R00945, EC 2.1.2.1). Catalysed by glycine hydroxymethyltransferase: MUN82_17170.
* L-Serine => Pyruvate. L-Serine <=> Pyruvate + Ammonia (R00220, EC 4.3.1.17, 4.3.1.19). Catalysed by L-serine dehydratase: sdaAA (MUN82_15915), sdaAB (MUN82_07130); threonine dehydratase: ilvA (MUN82_03085).
* L-Cystathionine <=> L-Cysteine. L-Cystathionine + H2O <=> L-Cysteine + Ammonia + 2-Oxobutanoate (R01001, EC 4.4.1.1). Catalysed by cystathionine gamma-lyase / homocysteine desulfhydrase: MUN82_11060.
* L-Threonine <=> Glycine. L-Threonine <=> Glycine + Acetaldehyde (R00751, EC 4.1.2.48). Catalysed by threonine aldolase: MUN82_03450.
* Glycine <=> L-2-Amino-3-oxobutanoic acid. Acetyl-CoA + Glycine <=> CoA + L-2-Amino-3-oxobutanoic acid (R00371, EC 2.3.1.29). Catalysed by glycine C-acetyltransferase: kbl (MUN82_18860), MUN82_07495.
* Glycine <=> L-Allothreonine. L-Allothreonine <=> Glycine + Acetaldehyde (R06171, EC 4.1.2.48). Catalysed by threonine aldolase: MUN82_03450.
* L-Allothreonine => L-2-Amino-3-oxobutanoic acid. L-Allothreonine + NADP+ <=> L-2-Amino-3-oxobutanoic acid + NADPH + H+ (R10851, EC 1.1.1.381). Catalysed by 3-hydroxy acid dehydrogenase / malonic semialdehyde reductase: MUN82_09220.
* L-Threonine => 2-Oxobutanoate. L-Threonine <=> 2-Oxobutanoate + Ammonia (R00996, EC 4.3.1.19). Catalysed by threonine dehydratase: ilvA.
* L-Serine => Phosphatidylserine. CDP-diacylglycerol + L-Serine <=> CMP + Phosphatidylserine (R01800, EC 2.7.8.8). Catalysed by CDP-diacylglycerol---serine O-phosphatidyltransferase: MUN82_15105.
* L-Serine => L-Tryptophan. L-Serine + Indoleglycerol phosphate <=> L-Tryptophan + D-Glyceraldehyde 3-phosphate + H2O (R02722, EC 4.2.1.20). Catalysed by tryptophan synthase alpha chain: trpA (MUN82_11105); tryptophan synthase beta chain: trpB (MUN82_11110).
* 2-Phospho-D-glycerate <=> 3-Phospho-D-glycerate (R01518, EC 5.4.2.11, 5.4.2.12). Catalysed by 2,3-bisphosphoglycerate-dependent phosphoglycerate mutase: MUN82_07475; 2,3-bisphosphoglycerate-independent phosphoglycerate mutase: gpmI (MUN82_17345).

Name of this pathway: Glycine, serine and threonine metabolism - Hymenobacter aerilatus
KEGG pathway haei00260
Class: Metabolism > Amino acid metabolism

Modules complete in this genome
* Threonine biosynthesis, aspartate => homoserine => threonine (M00018)
* Glycine cleavage system (M00621)
